A KEGG organism pathway
Organism: Burkholderia lata (Prokaryotes > Bacteria > Betaproteobacteria > Burkholderia)
Projected from a reference pathway through KEGG orthologs, so not all of it need apply to this organism.

Reactions
- L-Tyrosine <=> 3-(4-Hydroxyphenyl)pyruvate. L-Tyrosine + 2-Oxoglutarate <=> 3-(4-Hydroxyphenyl)pyruvate + L-Glutamate (R00734, EC 2.6.1.57, 2.6.1.9). Catalysed by histidinol-phosphate aminotransferase: Bcep18194_C7445, Bcep18194_A6135, Bcep18194_A3524; aromatic-amino-acid transaminase: Bcep18194_B1670, Bcep18194_A5539.
- Prephenate => 3-(4-Hydroxyphenyl)pyruvate. Prephenate + NAD+ <=> 3-(4-Hydroxyphenyl)pyruvate + CO2 + NADH + H+ (R01728, EC 1.3.1.12). Catalysed by prephenate dehydrogenase: Bcep18194_A4157.

This pathway is Novobiocin biosynthesis - Burkholderia lata.
KEGG pathway bur00401
Class: Metabolism > Biosynthesis of other secondary metabolites
